One subsystem of EMBL GEMs Aureimonas frigidaquae JCM 14755, a genome-scale metabolic model of Aureimonas frigidaquae JCM 14755: 3 reactions and 4 genes.
The model file names no subsystems; reactions are grouped by the subsystem or pathway that their identifiers have in BiGG, VMH, KEGG or MetaCyc, so a group may be only a fragment of its pathway.

1. D Fructose 1 phosphate D glyceraldehyde 3 phosphate lyase, EC 4.1.2.13
   D-Fructose 1-phosphate ⇌ Dihydroxyacetone phosphate + D-Glyceraldehyde  (cytosol)
   Genes: WP_062226094.1

2. Mannose 1 phosphate guanylyltransferase, EC 2.7.7.13
   GTP + H+ + D-Mannose 1-phosphate → GDP-D-mannose + Diphosphate  (cytosol)
   Genes: WP_062228265.1

3. D sorbitol dehydrogenase  D fructose producing, EC 1.1.1.15
   Nicotinamide adenine dinucleotide + D-Sorbitol → D-Fructose + H+ + Nicotinamide adenine dinucleotide - reduced  (cytosol)
   Genes: WP_062226110.1 or WP_062229182.1

Subsystem: Fructose and mannose metabolism